Pentose and glucuronate interconversions - Capnocytophaga endodontalis
KEGG pathway capn00040
Organism: Capnocytophaga endodontalis (Prokaryotes > Bacteria > Bacteroidota > Capnocytophaga)
The steps and any description are KEGG's general ones. This genome's genes are matched to them by orthology.
Only part of this genome's gene assignments is listed here.
Class: Metabolism > Carbohydrate metabolism

Reactions
- UDP-glucose <=> UDP-glucuronate. UDP-glucose + H2O + 2 NAD+ <=> UDP-glucuronate + 2 NADH + 2 H+ (R00286, EC 1.1.1.22). Catalysed by UDPglucose 6-dehydrogenase: CBG49_03850.
- D-Ribulose 5-phosphate <=> D-Xylulose 5-phosphate (R01529, EC 5.1.3.1). Catalysed by ribulose-phosphate 3-epimerase: CBG49_06355.
